Galactose metabolism in Kocuria turfanensis

Class: Carbohydrate metabolism. Proteins placed by automatic annotation (unreviewed entries).

Member: UDP-glucose--hexose-1-phosphate uridylyltransferase (EC 2.7.7.12). Genes: galT (KTU01_09910, A0A512IAZ9)
  alpha-D-galactose 1-phosphate + UDP-alpha-D-glucose = alpha-D-glucose 1-phosphate + UDP-alpha-D-galactose [RHEA:13989]
Member: UDP-glucose 4-epimerase (EC 5.1.3.2). Genes: galE (KTU01_00620, A0A512I8C2)
  UDP-alpha-D-glucose = UDP-alpha-D-galactose [RHEA:22168]
